Arachidonic acid metabolism - Agrilus planipennis (emerald ash borer)
KEGG pathway apln00590
Organism: Agrilus planipennis (emerald ash borer) (Eukaryotes > Animals > Insects > Coleoptera)
Projected from a reference pathway through KEGG orthologs, so not all of it need apply to this organism.
Class: Metabolism > Lipid metabolism

## Reactions
- Phosphatidylcholine <=> Arachidonate. Phosphatidylcholine + H2O <=> 1-Acyl-sn-glycero-3-phosphocholine + Arachidonate (R01317, EC 3.1.1.4). Catalysed by secretory phospholipase A2: 112906505, 108736064, 108736065, 112904032, 108734336; calcium-independent phospholipase A2: iPLA2-VIA (108735382).
- Prostaglandin F2alpha => 15-Keto-prostaglandin F2alpha. Prostaglandin F2alpha + NAD+ <=> 15-Keto-prostaglandin F2alpha + NADH + H+ (R02683, EC 1.1.1.141). Catalysed by 15-hydroxyprostaglandin dehydrogenase (NAD): 108737094, 108737543, 108742326, 112905004, 112905005, 108742328, 108740658, 108740660, 108742343, 108734428.
- Prostaglandin H2 <=> Prostaglandin E2 (R02265, EC 5.3.99.3). Catalysed by microsomal prostaglandin-E synthase 2: Su(P) (108733343); cytosolic prostaglandin-E synthase: p23 (108736908).
- Prostaglandin E2 => (5Z,13E)-11alpha-Hydroxy-9,15-dioxoprost-5,13-dienoate. Prostaglandin E2 + NAD+ <=> (5Z,13E)-11alpha-Hydroxy-9,15-dioxoprost-5,13-dienoate + NADH + H+ (R02580, EC 1.1.1.141). Catalysed by 15-hydroxyprostaglandin dehydrogenase (NAD): 108737094, 108737543, 108742326, 112905004, 112905005, 108742328, 108740658, 108740660, 108742343, 108734428.
- (5Z,13E)-11alpha-Hydroxy-9,15-dioxoprost-5,13-dienoate => (5Z)-11alpha-Hydroxy-9,15-dioxoprostanoate. (5Z)-11alpha-Hydroxy-9,15-dioxoprostanoate + NAD+ <=> (5Z,13E)-11alpha-Hydroxy-9,15-dioxoprost-5,13-dienoate + NADH + H+ (R04556, EC 1.3.1.48). Catalysed by prostaglandin reductase 1: 108733086, 108739455, 108739457, 108732407, 108733085, 108744529.
- (5Z,13E)-11alpha-Hydroxy-9,15-dioxoprost-5,13-dienoate => (5Z)-11alpha-Hydroxy-9,15-dioxoprostanoate. (5Z)-11alpha-Hydroxy-9,15-dioxoprostanoate + NADP+ <=> (5Z,13E)-11alpha-Hydroxy-9,15-dioxoprost-5,13-dienoate + NADPH + H+ (R04557, EC 1.3.1.48). Catalysed by prostaglandin reductase 1: 108733086, 108739455, 108739457, 108732407, 108733085, 108744529.
- Prostaglandin E2 => Prostaglandin F2alpha. Prostaglandin F2alpha + NADP+ <=> Prostaglandin E2 + NADPH + H+ (R02581, EC 1.1.1.184, 1.1.1.189). Catalysed by carbonyl reductase 1: 112905382, 108738812, 108739399.
- Prostaglandin H2 <=> Prostaglandin D2 (R02266, EC 5.3.99.2). Catalysed by prostaglandin-H2 D-isomerase / glutathione transferase: 108743270, GstS1 (108743271), 108743278, 108744747.
- 15(S)-HPETE => (15S)-15-Hydroxy-5,8,11-cis-13-trans-eicosatetraenoate. 2 Glutathione + 15(S)-HPETE <=> Glutathione disulfide + (15S)-15-Hydroxy-5,8,11-cis-13-trans-eicosatetraenoate + H2O (R07035, EC 1.11.1.12). Catalysed by phospholipid-hydroperoxide glutathione peroxidase: 112906260, 108737053, 108737061, 108737077, 108732800.
- Leukotriene A4 => Leukotriene B4. Leukotriene A4 + H2O <=> Leukotriene B4 (R03057, EC 3.3.2.6). Catalysed by leukotriene-A4 hydrolase: 108736189.
- Leukotriene B4 => 12-Keto-leukotriene B4. Leukotriene B4 + NAD+ <=> 12-Keto-leukotriene B4 + H+ + NADH (R03863, EC 1.3.1.48). Catalysed by prostaglandin reductase 1: 108733086, 108739455, 108739457, 108732407, 108733085, 108744529.
- Leukotriene B4 => 12-Keto-leukotriene B4. Leukotriene B4 + NADP+ <=> 12-Keto-leukotriene B4 + H+ + NADPH (R03864, EC 1.3.1.48). Catalysed by prostaglandin reductase 1: 108733086, 108739455, 108739457, 108732407, 108733085, 108744529.
- Leukotriene C4 => Leukotriene D4. Leukotriene C4 + H2O <=> Leukotriene D4 + L-Glutamate (R09875, EC 3.4.19.14). Catalysed by gamma-glutamyltranspeptidase / glutathione hydrolase / leukotriene-C4 hydrolase: 108732845, 108732833.
- 5(S)-HPETE => 5(S)-HETE. 2 Glutathione + 5(S)-HPETE <=> Glutathione disulfide + 5(S)-HETE + H2O (R07034, EC 1.11.1.12). Catalysed by phospholipid-hydroperoxide glutathione peroxidase: 112906260, 108737053, 108737061, 108737077, 108732800.
- 12(S)-HPETE => 12(S)-HETE. 2 Glutathione + 12(S)-HPETE <=> Glutathione disulfide + 12(S)-HETE + H2O (R13043, EC 1.11.1.12). Catalysed by phospholipid-hydroperoxide glutathione peroxidase: 112906260, 108737053, 108737061, 108737077, 108732800.
